Pathway: Valine, leucine and isoleucine degradation - Ectopseudomonas alcaliphila
KEGG pathway pall00280
Organism: Ectopseudomonas alcaliphila (Prokaryotes > Bacteria > other Gammaproteobacteria > Ectopseudomonas)
Projected from a reference pathway through KEGG orthologs, so not all of it need apply to this organism.
Class: Metabolism > Amino acid metabolism

[Leucine degradation, leucine => acetoacetate + acetyl-CoA (module M00036, partly present)]
Step 1: L-Leucine <=> 4-Methyl-2-oxopentanoate. L-Leucine + 2-Oxoglutarate <=> 4-Methyl-2-oxopentanoate + L-Glutamate (R01090, EC 2.6.1.42). Catalysed by branched-chain amino acid aminotransferase: UYA_02685.
Step 2: 4-Methyl-2-oxopentanoate + Enzyme N6-(lipoyl)lysine => [Dihydrolipoyllysine-residue (2-methylpropanoyl)transferase] S-(3-methylbutanoyl)dihydrolipoyllysine. Reaction R07601 then R07602. No gene is listed for this step.
Step 3: [Dihydrolipoyllysine-residue (2-methylpropanoyl)transferase] S-(3-methylbutanoyl)dihydrolipoyllysine => 3-Methylbutanoyl-CoA + Enzyme N6-(dihydrolipoyl)lysine. Reaction R04097. No gene is listed for this step.
Step 4: Enzyme N6-(dihydrolipoyl)lysine => Enzyme N6-(lipoyl)lysine. Enzyme N6-(dihydrolipoyl)lysine + NAD+ <=> Enzyme N6-(lipoyl)lysine + NADH + H+ (R07618, EC 1.8.1.4). Catalysed by dihydrolipoyl dehydrogenase: UYA_05215, UYA_13155.
Step 5: From the product of step 3: 3-Methylbutanoyl-CoA => 3-Methylcrotonyl-CoA. 3-Methylbutanoyl-CoA + FAD <=> 3-Methylcrotonyl-CoA + FADH2 (R04095, EC 1.3.8.4, 1.3.8.7). Catalysed by acyl-CoA dehydrogenase: UYA_02775, UYA_10465, UYA_11185, UYA_16460; isovaleryl-CoA dehydrogenase: UYA_13540.
Step 6: 3-Methylcrotonyl-CoA => 3-Methylglutaconyl-CoA. ATP + 3-Methylcrotonyl-CoA + HCO3- <=> ADP + Orthophosphate + 3-Methylglutaconyl-CoA (R04138, EC 6.4.1.4). Catalysed by 3-methylcrotonyl-CoA carboxylase alpha subunit: UYA_13555; 3-methylcrotonyl-CoA carboxylase beta subunit: UYA_13545.
Step 7: 3-Methylglutaconyl-CoA <=> (S)-3-Hydroxy-3-methylglutaryl-CoA. (S)-3-Hydroxy-3-methylglutaryl-CoA <=> 3-Methylglutaconyl-CoA + H2O (R02085, EC 4.2.1.18). Catalysed by methylglutaconyl-CoA hydratase: UYA_13550.
Step 8: (S)-3-Hydroxy-3-methylglutaryl-CoA => Acetoacetate. (S)-3-Hydroxy-3-methylglutaryl-CoA <=> Acetyl-CoA + Acetoacetate (R01360, EC 4.1.3.4). Catalysed by hydroxymethylglutaryl-CoA lyase: UYA_13560, UYA_16435.

[Further reactions]
L-Leucine <=> 4-Methyl-2-oxopentanoate. L-Leucine + H2O + NAD+ <=> 4-Methyl-2-oxopentanoate + Ammonia + NADH + H+ (R01088, EC 1.4.1.9). Catalysed by leucine dehydrogenase: UYA_15265, UYA_17100.
(S)-2-Methylbutanoyl-CoA => 2-Methylbut-2-enoyl-CoA. (S)-2-Methylbutanoyl-CoA + Acceptor <=> 2-Methylbut-2-enoyl-CoA + Reduced acceptor (R03172, EC 1.3.8.1, 1.3.8.5, 1.3.8.7). Catalysed by butyryl-CoA dehydrogenase: UYA_13520; acyl-CoA dehydrogenase: UYA_02775, UYA_10465, UYA_11185, UYA_16460; short-chain 2-methylacyl-CoA dehydrogenase: UYA_22885.
2-Methylbut-2-enoyl-CoA => (2S,3S)-3-Hydroxy-2-methylbutanoyl-CoA. (2S,3S)-3-Hydroxy-2-methylbutanoyl-CoA <=> 2-Methylbut-2-enoyl-CoA + H2O (R04204, EC 4.2.1.17). Catalysed by 3-hydroxyacyl-CoA dehydrogenase / enoyl-CoA hydratase / 3-hydroxybutyryl-CoA epimerase: UYA_10735; 3-hydroxyacyl-CoA dehydrogenase / enoyl-CoA hydratase / 3-hydroxybutyryl-CoA epimerase / enoyl-CoA isomerase: UYA_08205.
(2S,3S)-3-Hydroxy-2-methylbutanoyl-CoA <=> 2-Methylacetoacetyl-CoA. (2S,3S)-3-Hydroxy-2-methylbutanoyl-CoA + NAD+ <=> 2-Methylacetoacetyl-CoA + NADH + H+ (R04203, EC 1.1.1.35). Catalysed by 3-hydroxyacyl-CoA dehydrogenase / enoyl-CoA hydratase / 3-hydroxybutyryl-CoA epimerase: UYA_10735; 3-hydroxyacyl-CoA dehydrogenase / enoyl-CoA hydratase / 3-hydroxybutyryl-CoA epimerase / enoyl-CoA isomerase: UYA_08205.
2-Methylacetoacetyl-CoA => Propanoyl-CoA + Acetyl-CoA. Propanoyl-CoA + Acetyl-CoA <=> CoA + 2-Methylacetoacetyl-CoA (R00927, EC 2.3.1.16). Catalysed by acetyl-CoA acyltransferase: fadA (UYA_08210), UYA_17005.
Acetyl-CoA <=> Acetoacetyl-CoA. 2 Acetyl-CoA <=> CoA + Acetoacetyl-CoA (R00238, EC 2.3.1.16, 2.3.1.9). Catalysed by acetyl-CoA C-acetyltransferase: UYA_03605, UYA_05395, UYA_10730, UYA_13525, UYA_19110; acetyl-CoA acyltransferase: fadA, UYA_17005.
2-Methylpropanoyl-CoA => 2-Methylprop-2-enoyl-CoA. 2-Methylpropanoyl-CoA + Acceptor <=> 2-Methylprop-2-enoyl-CoA + Reduced acceptor (R02661, EC 1.3.8.1, 1.3.8.5, 1.3.8.7). Catalysed by butyryl-CoA dehydrogenase: UYA_13520; acyl-CoA dehydrogenase: UYA_02775, UYA_10465, UYA_11185, UYA_16460; short-chain 2-methylacyl-CoA dehydrogenase: UYA_22885.
2-Methylprop-2-enoyl-CoA => (S)-3-Hydroxyisobutyryl-CoA. 2-Methylprop-2-enoyl-CoA + H2O <=> (S)-3-Hydroxyisobutyryl-CoA (R04224, EC 4.2.1.17). Catalysed by 3-hydroxyacyl-CoA dehydrogenase / enoyl-CoA hydratase / 3-hydroxybutyryl-CoA epimerase: UYA_10735; 3-hydroxyacyl-CoA dehydrogenase / enoyl-CoA hydratase / 3-hydroxybutyryl-CoA epimerase / enoyl-CoA isomerase: UYA_08205.
(S)-Methylmalonate semialdehyde => Methylmalonate. (S)-Methylmalonate semialdehyde + NAD+ + H2O <=> Methylmalonate + NADH + H+ (R03869, EC 1.2.1.3). Catalysed by aldehyde dehydrogenase (NAD+): UYA_14275.
3-Methylcrotonyl-CoA <=> 3-Hydroxyisovaleryl-CoA. 3-Hydroxyisovaleryl-CoA <=> 3-Methylcrotonyl-CoA + H2O (R04137, EC 4.2.1.17). Catalysed by 3-hydroxyacyl-CoA dehydrogenase / enoyl-CoA hydratase / 3-hydroxybutyryl-CoA epimerase: UYA_10735; 3-hydroxyacyl-CoA dehydrogenase / enoyl-CoA hydratase / 3-hydroxybutyryl-CoA epimerase / enoyl-CoA isomerase: UYA_08205.
Acetoacetate <=> Acetoacetyl-CoA. Succinyl-CoA + Acetoacetate <=> Succinate + Acetoacetyl-CoA (R00410, EC 2.8.3.5). Catalysed by 3-oxoacid CoA-transferase subunit A: UYA_05405; 3-oxoacid CoA-transferase subunit B: UYA_05400.
Acetoacetate => Acetoacetyl-CoA. ATP + Acetoacetate + CoA <=> AMP + Diphosphate + Acetoacetyl-CoA (R01357, EC 6.2.1.16). Catalysed by acetoacetyl-CoA synthetase: UYA_13565.
L-Valine <=> 3-Methyl-2-oxobutanoic acid. L-Valine + 2-Oxoglutarate <=> 3-Methyl-2-oxobutanoic acid + L-Glutamate (R01214, EC 2.6.1.42). Catalysed by branched-chain amino acid aminotransferase: UYA_02685.
L-Valine <=> 3-Methyl-2-oxobutanoic acid. L-Valine + H2O + NAD+ <=> 3-Methyl-2-oxobutanoic acid + Ammonia + NADH + H+ (R01434, EC 1.4.1.9). Catalysed by leucine dehydrogenase: UYA_15265, UYA_17100.
2-Methyl-3-oxopropanoate => Propanoyl-CoA. 2-Methyl-3-oxopropanoate + CoA + NAD+ <=> Propanoyl-CoA + CO2 + NADH + H+ (R00922, EC 1.2.1.27). Catalysed by malonate-semialdehyde dehydrogenase (acetylating) / methylmalonate-semialdehyde dehydrogenase: UYA_07225, UYA_19275.
L-Isoleucine <=> (S)-3-Methyl-2-oxopentanoic acid. L-Isoleucine + 2-Oxoglutarate <=> (S)-3-Methyl-2-oxopentanoic acid + L-Glutamate (R02199, EC 2.6.1.42). Catalysed by branched-chain amino acid aminotransferase: UYA_02685.
L-3-Aminoisobutanoate <=> (S)-Methylmalonate semialdehyde. L-Alanine + (S)-Methylmalonate semialdehyde <=> Pyruvate + L-3-Aminoisobutanoate (R04187, EC 2.6.1.18). Catalysed by beta-alanine--pyruvate transaminase: UYA_19280.
